A KEGG organism pathway
Organism: Diabrotica virgifera virgifera (western corn rootworm) (Eukaryotes > Animals > Insects > Coleoptera)
Genes are placed on KEGG's reference pathway by orthology. The organism may not use every step.

## Reactions
- Morphine (BAN) => Morphine-3-glucuronide. Morphine + UDP-glucuronate <=> Morphine-3-glucuronide + UDP (R08262, EC 2.4.1.17). Catalysed by glucuronosyltransferase: 114324735, 114324746, 114325147, 114325170, 114327698, 114329000, 114329002, 114330253, 114330254, 114330489, 114335966, 126878793, 126878794, 126879718, 126891709.
- Morphine (BAN) => Morphine-6-glucuronide. Morphine + UDP-glucuronate <=> Morphine-6-glucuronide + UDP (R08263, EC 2.4.1.17). Catalysed by glucuronosyltransferase: 114324735, 114324746, 114325147, 114325170, 114327698, 114329000, 114329002, 114330253, 114330254, 114330489, 114335966, 126878793, 126878794, 126879718, 126891709.
- Codeine (USP) => Codeine-6-glucuronide. UDP-glucuronate + Codeine <=> UDP + Codeine-6-glucuronide (R08261, EC 2.4.1.17). Catalysed by glucuronosyltransferase: 114324735, 114324746, 114325147, 114325170, 114327698, 114329000, 114329002, 114330253, 114330254, 114330489, 114335966, 126878793, 126878794, 126879718, 126891709.
- Aldophosphamide => 4-Glutathionyl cyclophosphamide. Aldophosphamide + Glutathione <=> 4-Glutathionyl cyclophosphamide + H2O (R08280, EC 2.5.1.18). Catalysed by glutathione S-transferase: 114332805, 114340704, 114340705, 114340706, 126879125, 126881092, 126881919, GstT3 (126882733), 126883248, 126883364, 126883367, 126883368, 126883371, 126884221, 126886607, 126889371, 126889374, 126890347, 126890348, 126890422, 126890426, 126890772; prostaglandin-H2 D-isomerase / glutathione transferase: 126881452, 126881453, 126886794, 126886795, 126886796, 126886797, 126886798, 126886809, 126886810.
- Aldophosphamide => Alcophosphamide. Aldophosphamide + NADH + H+ <=> Alcophosphamide + NAD+ (R08281, EC 1.1.1.1). Catalysed by S-(hydroxymethyl)glutathione dehydrogenase / alcohol dehydrogenase: Fdh (114328939).
- Aldophosphamide => Carboxyphosphamide. Aldophosphamide + NAD+ + H2O <=> Carboxyphosphamide + NADH + H+ (R08282, EC 1.2.1.5). Catalysed by aldehyde dehydrogenase (NAD(P)+): 114329600, 114329601.
- Aldophosphamide => Carboxyphosphamide. Aldophosphamide + NADP+ + H2O <=> Carboxyphosphamide + NADPH + H+ (R08283, EC 1.2.1.5). Catalysed by aldehyde dehydrogenase (NAD(P)+): 114329600, 114329601.
- 2-Phenyl-1,3-propanediol monocarbamate => 3-Carbamoyl-2-phenylpropionaldehyde. 2-Phenyl-1,3-propanediol monocarbamate + NAD+ <=> 3-Carbamoyl-2-phenylpropionaldehyde + NADH + H+ (R08306, EC 1.1.1.1). Catalysed by S-(hydroxymethyl)glutathione dehydrogenase / alcohol dehydrogenase: Fdh.
- 3-Carbamoyl-2-phenylpropionaldehyde => 3-Carbamoyl-2-phenylpropionic acid. 3-Carbamoyl-2-phenylpropionaldehyde + NAD+ + H2O <=> 3-Carbamoyl-2-phenylpropionic acid + NADH + H+ (R08307, EC 1.2.1.5). Catalysed by aldehyde dehydrogenase (NAD(P)+): 114329600, 114329601.
- 4-Hydroxy-5-phenyltetrahydro-1,3-oxazin-2-one => 5-Phenyl-1,3-oxazinane-2,4-dione. 4-Hydroxy-5-phenyltetrahydro-1,3-oxazin-2-one + NAD+ <=> 5-Phenyl-1,3-oxazinane-2,4-dione + NADH + H+ (R08310, EC 1.1.1.1). Catalysed by S-(hydroxymethyl)glutathione dehydrogenase / alcohol dehydrogenase: Fdh.

The pathway described above: Drug metabolism - cytochrome P450 - Diabrotica virgifera virgifera (western corn rootworm)
KEGG pathway dvv00982
Class: Metabolism > Xenobiotics biodegradation and metabolism
